O-Antigen nucleotide sugar biosynthesis - Ahrensia marina
KEGG pathway amax00541
Organism: Ahrensia marina (Prokaryotes > Bacteria > Alphaproteobacteria > Ahrensia)
The steps and any description are KEGG's general ones. This genome's genes are matched to them by orthology.
Class: Metabolism > Glycan biosynthesis and metabolism

## dTDP-L-Rha biosynthesis, Glc-1P => dTDP-L-Rha (module M00793, complete in this genome)
(1) D-Glucose 1-phosphate => dTDP-glucose. dTTP + D-Glucose 1-phosphate <=> Diphosphate + dTDP-glucose (R02328, EC 2.7.7.24). Catalysed by glucose-1-phosphate thymidylyltransferase: rfbA (ABWH92_01200).
(2) dTDP-glucose => dTDP-4-oxo-6-deoxy-D-glucose. dTDP-glucose <=> dTDP-4-oxo-6-deoxy-D-glucose + H2O (R06513, EC 4.2.1.46). Catalysed by dTDP-glucose 4,6-dehydratase: rfbB (ABWH92_01185).
(3) dTDP-4-oxo-6-deoxy-D-glucose <=> dTDP-4-dehydro-beta-L-rhamnose (R06514, EC 5.1.3.13). Catalysed by dTDP-4-dehydrorhamnose 3,5-epimerase: rfbC (ABWH92_01190).
(4) dTDP-4-dehydro-beta-L-rhamnose => dTDP-L-rhamnose. dTDP-L-rhamnose + NADP+ <=> dTDP-4-dehydro-beta-L-rhamnose + NADPH + H+ (R02777, EC 1.1.1.133). Catalysed by dTDP-4-dehydrorhamnose reductase: rfbD (ABWH92_01195).

## CMP-KDO biosynthesis, ribulose-5P => CMP-KDO (module M00063, partly present)
(1) D-Ribulose 5-phosphate <=> D-Arabinose 5-phosphate. D-Arabinose 5-phosphate <=> D-Ribulose 5-phosphate (R01530, EC 5.3.1.13). Catalysed by arabinose-5-phosphate isomerase: ABWH92_01465.
(2) D-Arabinose 5-phosphate => 3-Deoxy-D-manno-octulosonate 8-phosphate. 3-Deoxy-D-manno-octulosonate 8-phosphate + Orthophosphate <=> Phosphoenolpyruvate + D-Arabinose 5-phosphate + H2O (R03254, EC 2.5.1.55). Catalysed by 2-dehydro-3-deoxyphosphooctonate aldolase (KDO 8-P synthase): kdsA (ABWH92_13570).
(3) 3-Deoxy-D-manno-octulosonate 8-phosphate => 3-Deoxy-D-manno-octulosonate. Reaction R03350. No gene is listed for this step.
(4) 3-Deoxy-D-manno-octulosonate => CMP-3-deoxy-D-manno-octulosonate. CTP + 3-Deoxy-D-manno-octulosonate <=> Diphosphate + CMP-3-deoxy-D-manno-octulosonate (R03351, EC 2.7.7.38). Catalysed by 3-deoxy-manno-octulosonate cytidylyltransferase (CMP-KDO synthetase): ABWH92_02630.

## UDP-GalNAcA biosynthesis, UDP-GlcNAc => UDP-GalNAcA (module M01036, partly present)
(1) UDP-N-acetyl-alpha-D-glucosamine => UDP-N-acetyl-2-amino-2-deoxy-D-glucuronate. UDP-N-acetyl-alpha-D-glucosamine + 2 NAD+ + H2O <=> UDP-N-acetyl-2-amino-2-deoxy-D-glucuronate + 2 NADH + 2 H+ (R00421, EC 1.1.1.136). Catalysed by UDP-N-acetyl-D-glucosamine/UDP-N-acetyl-D-galactosamine dehydrogenase: tviB (ABWH92_01290).
(2) UDP-N-acetyl-2-amino-2-deoxy-D-glucuronate <=> UDP-N-acetyl-D-galactosaminuronic acid. Reaction R08706. No gene is listed for this step.
(3) From the substrate of step 1: UDP-N-acetyl-alpha-D-glucosamine => UDP-N-acetyl-D-galactosamine. Reaction R00418. No gene is listed for this step.
(4) UDP-N-acetyl-D-galactosamine => UDP-N-acetyl-D-galactosaminuronic acid. UDP-N-acetyl-D-galactosamine + 2 NAD+ + H2O <=> UDP-N-acetyl-D-galactosaminuronic acid + 2 NADH + 2 H+ (R06894, EC 1.1.1.-). Catalysed by UDP-N-acetyl-D-glucosamine/UDP-N-acetyl-D-galactosamine dehydrogenase: tviB.

## Further reactions
  UDP-glucose => UDP-glucuronate. UDP-glucose + H2O + 2 NAD+ <=> UDP-glucuronate + 2 NADH + 2 H+ (R00286, EC 1.1.1.22). Catalysed by UDPglucose 6-dehydrogenase: ABWH92_18135.
  D-Mannose 1-phosphate <=> GDP-mannose. GTP + D-Mannose 1-phosphate <=> Diphosphate + GDP-mannose (R00885, EC 2.7.7.13). Catalysed by mannose-1-phosphate guanylyltransferase / mannose-6-phosphate isomerase: ABWH92_04630, ABWH92_14990.
  D-Glucose 1-phosphate <=> UDP-glucose. UTP + D-Glucose 1-phosphate <=> Diphosphate + UDP-glucose (R00289, EC 2.7.7.9). Catalysed by UTP--glucose-1-phosphate uridylyltransferase: galU (ABWH92_04925).
  N-Acetyl-alpha-D-glucosamine 1-phosphate => UDP-N-acetyl-alpha-D-glucosamine. UTP + N-Acetyl-alpha-D-glucosamine 1-phosphate <=> Diphosphate + UDP-N-acetyl-alpha-D-glucosamine (R00416, EC 2.7.7.23). Catalysed by bifunctional UDP-N-acetylglucosamine pyrophosphorylase / glucosamine-1-phosphate N-acetyltransferase: glmU (ABWH92_15300).

## Modules complete in this genome
  dTDP-L-Rha biosynthesis, Glc-1P => dTDP-L-Rha (M00793)
